Organism: Psychrobacter arcticus 273-4, genome GCF_000012305.1 (Gammaproteobacteria); 5 of 5 orthologous groups of one pathway present.

- GcvP1, Glycine cleavage system protein P (pyridoxal-binding), N-terminal domain (COG0403; EC 1.4.4.2): PSYC_RS04150 (WP_011280076.1, 965 aa)
  N(6)-[(R)-lipoyl]-L-lysyl-[glycine-cleavage complex H protein] + glycine + H(+) = N(6)-[(R)-S(8)-aminomethyldihydrolipoyl]-L-lysyl-[glycine-cleavage complex H protein] + CO2
- GcvP2, Glycine cleavage system protein P (pyridoxal-binding), C-terminal domain (COG1003; EC 1.4.4.2): PSYC_RS04150 (WP_011280076.1, 965 aa)
  N(6)-[(R)-lipoyl]-L-lysyl-[glycine-cleavage complex H protein] + glycine + H(+) = N(6)-[(R)-S(8)-aminomethyldihydrolipoyl]-L-lysyl-[glycine-cleavage complex H protein] + CO2
- GcvT, Glycine cleavage system protein T (aminomethyltransferase) (COG0404; EC 2.1.2.10): PSYC_RS04165 (WP_011280079.1, 390 aa)
  N(6)-[(R)-S(8)-aminomethyldihydrolipoyl]-L-lysyl-[protein] + (6S)-5,6,7,8-tetrahydrofolate = N(6)-[(R)-dihydrolipoyl]-L-lysyl-[protein] + (6R)-5,10-methylene-5,6,7,8-tetrahydrofolate + NH4(+)
- GcvH, Glycine cleavage system protein H (lipoate-binding) (COG0509): PSYC_RS04160 (WP_011280078.1, 126 aa)
- Lpd, Dihydrolipoyl dehydrogenase (COG1249; EC 1.8.1.4): PSYC_RS00535 (WP_011279417.1, 483 aa), PSYC_RS04010 (WP_011280048.1, 511 aa), PSYC_RS06910 (WP_011280605.1, 547 aa), PSYC_RS07215 (WP_011280661.1, 722 aa), PSYC_RS08775 (WP_011280955.1, 451 aa)
  N(6)-[(R)-dihydrolipoyl]-L-lysyl-[protein] + NAD(+) = N(6)-[(R)-lipoyl]-L-lysyl-[protein] + NADH + H(+)

Pathway or system: Glycine cleavage.
